A KEGG organism pathway
Organism: Clostridium autoethanogenum (Prokaryotes > Bacteria > Clostridia > Clostridium)
Projected from a reference pathway through KEGG orthologs, so not all of it need apply to this organism.

Reaction sequence 1 (genes listed for only part of it)
1. Pyruvate + Thiamin diphosphate => 2-(alpha-Hydroxyethyl)thiamine diphosphate. Reaction R00014. No gene is listed for this step.
2. 2-(alpha-Hydroxyethyl)thiamine diphosphate + Enzyme N6-(lipoyl)lysine => [Dihydrolipoyllysine-residue acetyltransferase] S-acetyldihydrolipoyllysine + Thiamin diphosphate. Reaction R03270. No gene is listed for this step.
3. [Dihydrolipoyllysine-residue acetyltransferase] S-acetyldihydrolipoyllysine <=> Acetyl-CoA + Enzyme N6-(dihydrolipoyl)lysine. Reaction R02569. No gene is listed for this step.
- Alternative to steps 1-3: Pyruvate => Acetyl-CoA. Pyruvate + CoA + NAD+ <=> Acetyl-CoA + CO2 + NADH + H+ (R00209, EC 1.2.1.104). Catalysed by dihydrolipoyl dehydrogenase: lpdA (CAETHG_1613). Alternatively: 2 Reduced ferredoxin + Acetyl-CoA + CO2 + 2 H+ <=> 2 Oxidized ferredoxin + Pyruvate + CoA (R01196, EC 1.2.7.1). Catalysed by pyruvate-ferredoxin/flavodoxin oxidoreductase: nifJ (CAETHG_0928), nifJ (CAETHG_3029). Alternatively: Pyruvate + CoA + Oxidized flavodoxin <=> Acetyl-CoA + CO2 + Reduced flavodoxin (R10866, EC 1.2.8.1). Catalysed by pyruvate-ferredoxin/flavodoxin oxidoreductase: nifJ.
4. Enzyme N6-(dihydrolipoyl)lysine <=> Enzyme N6-(lipoyl)lysine. Enzyme N6-(dihydrolipoyl)lysine + NAD+ <=> Enzyme N6-(lipoyl)lysine + NADH + H+ (R07618, EC 1.8.1.4). Catalysed by dihydrolipoyl dehydrogenase: lpdA.

Reaction sequence 2
1. Acetyl-CoA <=> Acetyl phosphate. Acetyl-CoA + Orthophosphate <=> CoA + Acetyl phosphate (R00230, EC 2.3.1.8). Catalysed by phosphate acetyltransferase: pta (CAETHG_3358); putative phosphotransacetylase: CAETHG_1818, CAETHG_3288.
2. Acetyl phosphate <=> Acetate. ATP + Acetate <=> ADP + Acetyl phosphate (R00315, EC 2.7.2.1). Catalysed by acetate kinase: CAETHG_3359.

Further reactions
- Pyruvate <=> Phosphoenolpyruvate. ATP + Pyruvate + Orthophosphate <=> AMP + Phosphoenolpyruvate + Diphosphate (R00206, EC 2.7.9.1). Catalysed by pyruvate, orthophosphate dikinase: ppdK (CAETHG_2909).
- Acetyl-CoA => Acetoacetyl-CoA. 2 Acetyl-CoA <=> CoA + Acetoacetyl-CoA (R00238, EC 2.3.1.9). Catalysed by acetyl-CoA C-acetyltransferase: CAETHG_0427.
- Acetyl-CoA => (R)-2-Hydroxybutane-1,2,4-tricarboxylate. Acetyl-CoA + H2O + 2-Oxoglutarate <=> (R)-2-Hydroxybutane-1,2,4-tricarboxylate + CoA (R00271, EC 2.3.3.14). Catalysed by homocitrate synthase NifV: CAETHG_2574, CAETHG_2575.
- (S)-Malate <=> Pyruvate. (S)-Malate + NAD+ <=> Pyruvate + CO2 + NADH + H+ (R00214, EC 1.1.1.38). Catalysed by malate dehydrogenase (oxaloacetate-decarboxylating): CAETHG_1702, CAETHG_1055, CAETHG_0605, CAETHG_2478.
- Pyruvate => Oxaloacetate. ATP + Pyruvate + HCO3- <=> ADP + Orthophosphate + Oxaloacetate (R00344, EC 6.4.1.1). Catalysed by pyruvate carboxylase: CAETHG_1594.
- Acetyl-CoA => Malonyl-CoA. ATP + Acetyl-CoA + HCO3- <=> ADP + Orthophosphate + Malonyl-CoA (R00742, EC 6.4.1.2). Catalysed by acetyl-CoA carboxylase, biotin carboxylase subunit: CAETHG_2042; acetyl-CoA carboxylase carboxyl transferase subunit alpha: CAETHG_2040; acetyl-CoA carboxylase carboxyl transferase subunit beta: accD (CAETHG_2041); acetyl-CoA carboxylase biotin carboxyl carrier protein: accB (CAETHG_2044).
- Acetyl-CoA => alpha-Isopropylmalate. alpha-Isopropylmalate + CoA <=> Acetyl-CoA + 3-Methyl-2-oxobutanoic acid + H2O (R01213, EC 2.3.3.13). Catalysed by 2-isopropylmalate synthase: CAETHG_2999.
- (R)-Lactate => Pyruvate. (R)-Lactate + 2 NAD+ + 2 Reduced ferredoxin <=> Pyruvate + 2 NADH + 2 Oxidized ferredoxin (R13049, EC 1.1.1.436). Catalysed by lactate dehydrogenase (NAD+,ferredoxin) subunit LctD: CAETHG_0244; lactate dehydrogenase (NAD+,ferredoxin) subunit LctC: CAETHG_0245; lactate dehydrogenase (NAD+,ferredoxin) subunit LctB: CAETHG_0246.
- Oxaloacetate <=> Phosphoenolpyruvate. ATP + Oxaloacetate <=> ADP + Phosphoenolpyruvate + CO2 (R00341, EC 4.1.1.49). Catalysed by phosphoenolpyruvate carboxykinase (ATP): pckA (CAETHG_2721).
- (S)-Malate <=> Fumarate. (S)-Malate <=> Fumarate + H2O (R01082, EC 4.2.1.2). Catalysed by fumarate hydratase subunit alpha: CAETHG_1903; fumarate hydratase subunit beta: CAETHG_1902.
- (S)-Lactate <=> (R)-Lactate (R01450, EC 5.1.2.1). Catalysed by lactate racemase: larA (CAETHG_2534), larA (CAETHG_0247).
- (S)-Lactate => Pyruvate. (S)-Lactate + 2 NAD+ + 2 Reduced ferredoxin <=> Pyruvate + 2 NADH + 2 Oxidized ferredoxin (R13050, EC 1.1.1.436). Catalysed by lactate dehydrogenase (NAD+,ferredoxin) subunit LctD: CAETHG_0244; lactate dehydrogenase (NAD+,ferredoxin) subunit LctC: CAETHG_0245; lactate dehydrogenase (NAD+,ferredoxin) subunit LctB: CAETHG_0246.
- Acetaldehyde <=> Acetyl-CoA. Acetaldehyde + CoA + NAD+ <=> Acetyl-CoA + NADH + H+ (R00228, EC 1.2.1.10). Catalysed by acetaldehyde dehydrogenase (acetylating): CAETHG_1819, CAETHG_3287; acetaldehyde dehydrogenase / alcohol dehydrogenase: adhE (CAETHG_3747), adhE (CAETHG_3748).
- Ethanol <=> Acetaldehyde. Ethanol + NAD+ <=> Acetaldehyde + NADH + H+ (R00754, EC 1.1.1.1). Catalysed by S-(hydroxymethyl)glutathione dehydrogenase / alcohol dehydrogenase: CAETHG_0031; acetaldehyde dehydrogenase / alcohol dehydrogenase: adhE.
- (R)-S-Lactoylglutathione => (R)-Lactate. (R)-S-Lactoylglutathione + H2O <=> Glutathione + (R)-Lactate (R01736, EC 3.1.2.6). Catalysed by hydroxyacylglutathione hydrolase: CAETHG_1267, CAETHG_2656, CAETHG_0582.
- Methylglyoxal <=> (S)-Lactaldehyde. (S)-Lactaldehyde + NADP+ <=> Methylglyoxal + NADPH + H+ (R02260, EC 1.1.1.283). Catalysed by methylglyoxal/glyoxal reductase: CAETHG_3890.

The pathway described above: Pyruvate metabolism - Clostridium autoethanogenum
KEGG pathway cah00620
Class: Metabolism > Carbohydrate metabolism

Modules complete in this genome
- Phosphate acetyltransferase-acetate kinase pathway, acetyl-CoA => acetate (M00579)
- Pyruvate oxidation, pyruvate => acetyl-CoA (M00307)
